RNA processing > pre-mRNA splicing > spliceosome assembly and disassembly > Intron-Lariat Spliceosome (ILS) complex > component STIPL
Vanilla planifolia, MapMan bin assignment (PLAZA 5.0)

Identifier: 16.2.7.3.2
Parent bin: RNA processing > pre-mRNA splicing > spliceosome assembly and disassembly > Intron-Lariat Spliceosome (ILS) complex

Genes assigned to this bin (2):
- HPP92_017274
- HPP92_017275
